7,8-dihydroneopterin triphosphate biosynthesis in Candidatus Phycorickettsia trachydisci

Class: Cofactor biosynthesis. Proteins placed by automatic annotation (unreviewed entries).

Sub-pathway: 7,8-dihydroneopterin triphosphate from GTP
Step 1 of 1: GTP cyclohydrolase I (EC 3.5.4.16). Genes: folE (phytr_2100, A0A2P1P7C0)
  GTP + H2O = 7,8-dihydroneopterin 3'-triphosphate + formate + H(+) [RHEA:17473]
